Pathway: Oxidative phosphorylation - Georgenia phoenicis
KEGG pathway gpe00190
Organism: Georgenia phoenicis (Prokaryotes > Bacteria > Actinomycetota > Georgenia)
Projected from a reference pathway through KEGG orthologs, so not all of it need apply to this organism.
Only part of this genome's gene assignments is listed here.
Class: Metabolism > Energy metabolism

[Reactions]
* Ubiquinone + NADH + H+ => Ubiquinol + NAD+. Ubiquinone + NADH + H+ + 4 H+ <=> Ubiquinol + NAD+ + 4 H+ (R11945, EC 7.1.1.2). Catalysed by NADH-quinone oxidoreductase subunit F: nuoF (AA0005_03745); NADH-quinone oxidoreductase subunit H: nuoH (AA0005_03755); NADH-quinone oxidoreductase subunit L: nuoL (AA0005_03775).

[Other genes on the map]
* atpA (AA0005_05060): F-type H+/Na+-transporting ATPase subunit alpha [K02111; EC 7.1.2.2, 7.2.2.1]

[Modules complete in this genome]
* NADH:quinone oxidoreductase, prokaryotes (M00144)
* F-type ATPase, prokaryotes and chloroplasts (M00157)
